Butanoate metabolism in Lactobacillus paralimentarius DSM 13961 JCM 10707
Subsystem of EMBL GEMs Lactobacillus paralimentarius DSM 13961 JCM 10707, a genome-scale metabolic model of Lactobacillus paralimentarius DSM 13961 JCM 10707. It holds 3 reactions and 1 gene.
The model file names no subsystems; reactions are grouped by the subsystem or pathway that their identifiers have in BiGG, VMH, KEGG or MetaCyc, so a group may be only a fragment of its pathway.

- ATP + Butyrate (n-C4:0) → ADP + Butanoyl phosphate in the cytosol. Butyrate kinase (EC 2.7.2.7), no gene assigned.
- Butanoyl-CoA + Phosphate ⇌ CoA + Butanoyl phosphate in the cytosol. Phosphate butyryltransferase (EC 2.3.1.19), encoded by WP_056968229.1.
- CO2 + H2O ⇌ H+ + Bicarbonate in the cytosol. HCO3 equilibration reaction (EC 4.2.1.1), spontaneous (no gene).